beta-Alanine metabolism in Lachnoanaerobaculum gingivalis
Subsystem of 2490855.3 (emmamglass/ProbioticsAndWomensHealth), a genome-scale metabolic model of Lachnoanaerobaculum gingivalis. It holds 4 reactions and 5 genes.
The model file names no subsystems; reactions are grouped by the subsystem or pathway that their identifiers have in BiGG, VMH, KEGG or MetaCyc, so a group may be only a fragment of its pathway.
Gene identifiers with a prefix, such as lua:D4A81_01870, appear to be sequence matches in KEGG and can belong to other species.

reaction | equation | compartment | EC | gene rule | PMID
rxn31895_c: 3-aminopropanal:NAD+ oxidoreductase | 3-Aminopropanal + H2O + NAD ⇌ NADH + 2 H+ + beta-Alanine | cytosol | 1.2.1.-, 1.2.1.19, 1.2.1.3 | lua:D4A81_01870 or lua:D4A81_05130 | -
rxn28267_c: 3-Aminopropanoate:2-oxoglutarate aminotransferase | 2-Oxoglutarate + beta-Alanine ⇌ 3-Oxopropanoate + L-Glutamate | cytosol | 2.6.1.19, 2.6.1.55 | pmeg:FNZ07_24535 | -
rxn32155_c: Propanoyl-Coa:(Acceptor) 2,3-Oxidoreductase | Acrylyl-CoA + FADH2 → FAD + Propionyl-CoA | cytosol | 1.3.99.3 | dalk:DSCA_58830 | -
rxn32740_c: Malonyl-CoA Decarboxylase | H+ + Malonyl-CoA → CO2 + Acetyl-CoA | cytosol | 4.1.1.9 | sme:SMa0151 | -